7,8-dihydroneopterin triphosphate biosynthesis in Baia soyae

Class: Cofactor biosynthesis. Proteins placed by automatic annotation (unreviewed entries).

Sub-pathway: 7,8-dihydroneopterin triphosphate from GTP
Step 1 of 1: GTP cyclohydrolase I (EC 3.5.4.16). Genes: folE (EDD57_10515, A0A4V2SYD7)
  GTP + H2O = 7,8-dihydroneopterin 3'-triphosphate + formate + H(+) [RHEA:17473]
